Organism: Gossypium hirsutum
Source: MapMan bin assignment (PLAZA 5.0)

Genes assigned to this bin (4):
Gohir.A07G209200, Gohir.D07G215000, Gohir.D07G215300, Gohir.A07G209100

MapMan bin: Cell cycle organisation > cell cycle control > regulation > regulatory factor (FBL17)
Identifier: 13.1.2.5
Parent bin: Cell cycle organisation > cell cycle control > regulation
